Organism: Streptomyces taklimakanensis. Proteins placed by automatic annotation (unreviewed entries).

Sub-pathway: L-glutamate 5-semialdehyde from L-glutamate
Step 1 of 2: glutamate 5-kinase (EC 2.7.2.11). Genes: proB (F0L17_07770, A0A6G2BAC9)
  L-glutamate + ATP = L-glutamyl 5-phosphate + ADP [RHEA:14877]
Step 2 of 2: glutamate-5-semialdehyde dehydrogenase (EC 1.2.1.41). Genes: proA (F0L17_07760, A0A6G2B9T8)
  L-glutamate 5-semialdehyde + phosphate + NADP(+) = L-glutamyl 5-phosphate + NADPH + H(+) [RHEA:19541]

Sub-pathway: L-proline from L-glutamate 5-semialdehyde
Step 1 of 1: pyrroline-5-carboxylate reductase (EC 1.5.1.2). Genes: proC (F0L17_15125, A0A6G2BE59)
  L-proline + NADP(+) = (S)-1-pyrroline-5-carboxylate + NADPH + 2 H(+) [RHEA:14109]
  L-proline + NAD(+) = (S)-1-pyrroline-5-carboxylate + NADH + 2 H(+) [RHEA:14105]

Not placed at a step:
Other members. Genes: rocD (F0L17_16490, A0A6G2BF26)

Pathway: L-proline biosynthesis (amino-acid biosynthesis) in Streptomyces taklimakanensis.
